A KEGG organism pathway
Organism: Rhizobium gallicum bv. gallicum (Prokaryotes > Bacteria > Alphaproteobacteria > Rhizobium)
The steps and any description are KEGG's general ones. This genome's genes are matched to them by orthology.

Interactions and regulation (reference wiring, genes placed by orthology):
* Key: -> activation, -| inhibition, => induced expression, =| repressed expression, --- binding, -+- dissociation, ..> indirect effect, -/- lost interaction, ... state change.
* RGR602_CH03711 [MMAB] -> Cob(II)alamin (binding/association)
* Cobamide coenzyme -> bhbA

Genes:
* RGR602_CH03711: ATP:cob(I)alamin Co-beta-adenosyltransferase protein [K00798; EC 2.5.1.17]
* bhbA (RGR602_PC02388): methylmalonyl-CoA mutase [K01847; EC 5.4.99.2]
* metH (RGR602_CH02556): B12-dependent methionine synthase [K00548; EC 2.1.1.13]

Name of this pathway: Cobalamin transport and metabolism - Rhizobium gallicum bv. gallicum
KEGG pathway rga04980
Class: Organismal Systems > Digestive system
